MapMan bin: Photosynthesis > photophosphorylation > photosystem II > PS-II complex > component PsbL
Species: Spirodela polyrhiza
Database: MapMan bin assignment (MapMan store resource 545)
Identifier: 1.1.1.2.6
Parent bin: Photosynthesis > photophosphorylation > photosystem II > PS-II complex

Genes assigned to this bin (1):
- yp_004769645.1
